Pathway: Aminoacyl-tRNA biosynthesis - Acetoanaerobium noterae
KEGG pathway anot00970
Organism: Acetoanaerobium noterae (Prokaryotes > Bacteria > Clostridia > Acetoanaerobium)
The steps and any description are KEGG's general ones. This genome's genes are matched to them by orthology.
Only part of this genome's gene assignments is listed here.
Class: Genetic Information Processing > Translation

## Reactions
  L-Tyrosine => L-Tyrosyl-tRNA(Tyr). ATP + L-Tyrosine + tRNA(Tyr) <=> AMP + Diphosphate + L-Tyrosyl-tRNA(Tyr) (R02918, EC 6.1.1.1). Catalysed by tyrosyl-tRNA synthetase: tyrS (ANDSL2_02490).
  L-Arginine => L-Arginyl-tRNA(Arg). ATP + L-Arginine + tRNA(Arg) <=> AMP + Diphosphate + L-Arginyl-tRNA(Arg) (R03646, EC 6.1.1.19). Catalysed by arginyl-tRNA synthetase: argS (ANDSL2_11440).
  L-Aspartate => L-Aspartyl-tRNA(Asn). ATP + L-Aspartate + tRNA(Asn) <=> AMP + Diphosphate + L-Aspartyl-tRNA(Asn) (R03647, EC 6.1.1.23). Catalysed by nondiscriminating aspartyl-tRNA synthetase: aspS2 (ANDSL2_23800).
  L-Asparagine => L-Asparaginyl-tRNA(Asn). ATP + L-Asparagine + tRNA(Asn) <=> AMP + Diphosphate + L-Asparaginyl-tRNA(Asn) (R03648, EC 6.1.1.22). Catalysed by asparaginyl-tRNA synthetase: asnS (ANDSL2_23040).
  L-Asparaginyl-tRNA(Asn) => L-Aspartyl-tRNA(Asn). L-Asparaginyl-tRNA(Asn) + L-Glutamate + Orthophosphate + ADP <=> L-Aspartyl-tRNA(Asn) + L-Glutamine + ATP + H2O (R04212, EC 6.3.5.6). Catalysed by aspartyl-tRNA(Asn)/glutamyl-tRNA(Gln) amidotransferase subunit B: gatB (ANDSL2_00200).
  L-Glutamate => L-Glutamyl-tRNA(Gln). ATP + L-Glutamate + tRNA(Gln) <=> AMP + Diphosphate + L-Glutamyl-tRNA(Gln) (R03651, EC 6.1.1.24). Catalysed by nondiscriminating glutamyl-tRNA synthetase: gltX (ANDSL2_21860).
  L-Glutamine => Glutaminyl-tRNA. ATP + L-Glutamine + tRNA(Gln) <=> AMP + Diphosphate + Glutaminyl-tRNA (R03652, EC 6.1.1.18). Catalysed by glutaminyl-tRNA synthetase: glnS (ANDSL2_10750).
  Glutaminyl-tRNA => L-Glutamyl-tRNA(Gln). Glutaminyl-tRNA + L-Glutamate + Orthophosphate + ADP <=> L-Glutamyl-tRNA(Gln) + L-Glutamine + ATP + H2O (R03905, EC 6.3.5.7). Catalysed by aspartyl-tRNA(Asn)/glutamyl-tRNA(Gln) amidotransferase subunit B: gatB.
  Glycine => Glycyl-tRNA(Gly). ATP + Glycine + tRNA(Gly) <=> AMP + Diphosphate + Glycyl-tRNA(Gly) (R03654, EC 6.1.1.14). Catalysed by glycyl-tRNA synthetase alpha chain: glyQ (ANDSL2_17460).
  L-Lysine => L-Lysyl-tRNA. ATP + L-Lysine + tRNA(Lys) <=> AMP + Diphosphate + L-Lysyl-tRNA (R03658, EC 6.1.1.6). Catalysed by lysyl-tRNA synthetase, class II: lysS (ANDSL2_09500).
  L-Methionyl-tRNA + 10-Formyltetrahydrofolate <=> Tetrahydrofolate + N-Formylmethionyl-tRNA (R03940, EC 2.1.2.9). Catalysed by methionyl-tRNA formyltransferase: fmt (ANDSL2_18290).
  L-Phenylalanine => L-Phenylalanyl-tRNA(Phe). ATP + L-Phenylalanine + tRNA(Phe) <=> AMP + Diphosphate + L-Phenylalanyl-tRNA(Phe) (R03660, EC 6.1.1.20). Catalysed by phenylalanyl-tRNA synthetase beta chain: pheT (ANDSL2_11380).
  L-Proline => L-Prolyl-tRNA(Pro). ATP + L-Proline + tRNA(Pro) <=> AMP + Diphosphate + L-Prolyl-tRNA(Pro) (R03661, EC 6.1.1.15). Catalysed by prolyl-tRNA synthetase: proS (ANDSL2_21800).
  L-Serine => L-Seryl-tRNA(Ser). ATP + L-Serine + tRNA(Ser) <=> AMP + Diphosphate + L-Seryl-tRNA(Ser) (R03662, EC 6.1.1.11). Catalysed by seryl-tRNA synthetase: serS (ANDSL2_00570).
  L-Tryptophan => L-Tryptophanyl-tRNA(Trp). ATP + L-Tryptophan + tRNA(Trp) <=> AMP + Diphosphate + L-Tryptophanyl-tRNA(Trp) (R03664, EC 6.1.1.2). Catalysed by tryptophanyl-tRNA synthetase: trpS (ANDSL2_18460).
  L-Aspartate => L-Aspartyl-tRNA(Asp). tRNA(Asp) + L-Aspartate + ATP <=> L-Aspartyl-tRNA(Asp) + Diphosphate + AMP (R05577, EC 6.1.1.23). Catalysed by nondiscriminating aspartyl-tRNA synthetase: aspS2.
  L-Glutamate => L-Glutamyl-tRNA(Glu). tRNA(Glu) + L-Glutamate + ATP <=> L-Glutamyl-tRNA(Glu) + Diphosphate + AMP (R05578, EC 6.1.1.24). Catalysed by nondiscriminating glutamyl-tRNA synthetase: gltX.
  L-Serine => L-Seryl-tRNA(Sec). ATP + L-Serine + tRNA(Sec) <=> AMP + Diphosphate + L-Seryl-tRNA(Sec) (R08218, EC 6.1.1.11). Catalysed by seryl-tRNA synthetase: serS.

## Other genes on the map
  ANDSL2_04520: tRNA-Asp [K14221]
  ANDSL2_23210: tRNA-His [K14226]
  ANDSL2_04630: tRNA-Trp [K14235]
